5-phospho-alpha-D-ribose 1-diphosphate biosynthesis in Thermoanaerobacterium thermosaccharolyticum DSM 571

Class: Metabolic intermediate biosynthesis. Proteins placed by automatic annotation (unreviewed entries).

Sub-pathway: 5-phospho-alpha-D-ribose 1-diphosphate from D-ribose 5-phosphate (route I)
Step 1 of 1: ribose-phosphate diphosphokinase (EC 2.7.6.1). Genes: prs (Tthe_0195, D9TPI8)
  D-ribose 5-phosphate + ATP = 5-phospho-alpha-D-ribose 1-diphosphate + AMP + H(+) [RHEA:15609]

Not placed at a step:
Member: phosphopentomutase (EC 5.4.2.7). Genes: deoB (Tthe_2233, D9TS31)
  2-deoxy-alpha-D-ribose 1-phosphate = 2-deoxy-D-ribose 5-phosphate [RHEA:27658]
  alpha-D-ribose 1-phosphate = D-ribose 5-phosphate [RHEA:18793]
